Glycogen biosynthesis in Drosophila virilis

Class: Glycan biosynthesis. Proteins placed by automatic annotation (unreviewed entries).

Member: glycogen(starch) synthase (EC 2.4.1.11). Genes: Dvir\GJ23225 (Dvir_GJ23225, B4LZW3)
  [(1->4)-alpha-D-glucosyl](n) + UDP-alpha-D-glucose = [(1->4)-alpha-D-glucosyl](n+1) + UDP + H(+) [RHEA:18549]
Member: UTP--glucose-1-phosphate uridylyltransferase (EC 2.7.7.9). Genes: Dvir\GJ11980 (Dvir_GJ11980, B4LBA2)
  alpha-D-glucose 1-phosphate + UTP + H(+) = UDP-alpha-D-glucose + diphosphate [RHEA:19889]
